Organism: Actinoplanes teichomyceticus. Proteins placed by automatic annotation (unreviewed entries).

Sub-pathway: UMP from uracil
Step 1 of 1: uracil phosphoribosyltransferase (EC 2.4.2.9). Genes: FHX34_101794 (A0A561WPM8)
  UMP + diphosphate = 5-phospho-alpha-D-ribose 1-diphosphate + uracil [RHEA:13017]

Pathway: UMP biosynthesis via salvage pathway (pyrimidine metabolism) in Actinoplanes teichomyceticus.
